Biosynthesis of type II polyketide products in Caldicellulosiruptor hydrothermalis (strain DSM 18901 / VKM B-2411 / 108)
Subsystem of Path2Models BMID000000140474, a genome-scale metabolic model of Caldicellulosiruptor hydrothermalis (strain DSM 18901 / VKM B-2411 / 108). It holds 1 reaction and 1 gene.
The model assigns no subsystems; reactions are grouped by the KEGG pathway of their KEGG reaction, so a group may be only a fragment of its pathway. Arrows are two-way because the pipeline did not curate directions.

- 2 H(+) + NADH(2-) + flavin mononucleotide <=> FMNH2 + NAD(+) in the intracellular. FMNH2:NAD+ oxidoreductase (EC 1.5.1.-, 1.5.1.29, 1.5.1.39, 1.5.1.41, 1.5.1.42), encoded by MetaCyc_GHA8_2452_MONOMER.